Malonyl-CoA biosynthesis in Thalassovita taeanensis

Class: Lipid metabolism. Proteins placed by automatic annotation (unreviewed entries).

Sub-pathway: malonyl-CoA from acetyl-CoA
Step 1 of 1: biotin carboxylase (EC 6.3.4.14). Genes: SAMN04488092_1209 (A0A1H9KQF1)
  N(6)-biotinyl-L-lysyl-[protein] + hydrogencarbonate + ATP = N(6)-carboxybiotinyl-L-lysyl-[protein] + ADP + phosphate + H(+) [RHEA:13501]
Step 1 of 1: acetyl-CoA carboxytransferase (EC 2.1.3.15). Genes: accA (SAMN04488092_103350, A0A1H9CQE6), accD (SAMN04488092_104241, A0A1H9DQ15)
  N(6)-carboxybiotinyl-L-lysyl-[protein] + acetyl-CoA = N(6)-biotinyl-L-lysyl-[protein] + malonyl-CoA [RHEA:54728]
